Riboflavin metabolism in Alistipes montrealensis
Subsystem of 2834113.3 (emmamglass/ProbioticsAndWomensHealth), a genome-scale metabolic model of Alistipes montrealensis. It holds 9 reactions and 9 genes.
The model file names no subsystems; reactions are grouped by the subsystem or pathway that their identifiers have in BiGG, VMH, KEGG or MetaCyc, so a group may be only a fragment of its pathway.
The model names genes by KEGG entries, such as vig:BKP57_17365. These are probably homologs, not this organism's own genes.

- 5-Amino-6--5-phosphoribitylaminouracil + H2O -> Phosphate + 4--1-D-Ribitylamino-5-aminouracil in the cytosol. 5-amino-6-(5-phosphoribitylamino)uracil phosphatase (EC 3.1.3.-, 3.1.3.104), encoded by vig:BKP57_17365 or erm:EYR00_04730.
- 4--1-D-Ribitylamino-5-aminouracil + 3-4-dihydroxy-2-butanone4-phosphate -> 2 H2O + Phosphate + H+ + 6-7-Dimethyl-8--1-D-ribityllumazine in the cytosol. 5-amino-6-(D-ribitylamino)uracil butanedionetransferase (EC 2.5.1.78), encoded by ada:A5CPEGH6_09380.
- 2 6-7-Dimethyl-8--1-D-ribityllumazine + H+ -> 4--1-D-Ribitylamino-5-aminouracil + Riboflavin in the cytosol. 6,7-Dimethyl-8-(1-D-ribityl)lumazine:6,7-dimethyl-8-(1-D-ribityl) (EC 2.5.1.9), encoded by ash:AL1_20100.
- ATP + Riboflavin <-> ADP + FMN in the cytosol. ATP:riboflavin 5'-phosphotransferase (EC 2.7.1.26), encoded by sbr:SY1_23010 or ash:AL1_05180.
- H2O + FMN -> Phosphate + H+ + Riboflavin in the cytosol. Fmn Hydrolase (EC 3.1.3.-, 3.1.3.102, 3.1.3.2), encoded by erm:EYR00_04730.
- ATP + FMN -> PPi + FAD in the cytosol. ATP:FMN adenylyltransferase (EC 2.7.7.2), encoded by sbr:SY1_23010 or ash:AL1_05180.
- NADP + 5-Amino-6--5-phosphoribitylaminouracil <-> 5-Amino-6--5-phosphoribosylaminouracil + NADPH + H+ in the cytosol. 5-Amino-6-(5-Phosphoribitylamino)Uracil:Nadp+ 1'-Oxidoreductase (EC 1.1.1.193), encoded by tcu:Tcur_1829.
- D-Ribulose5-phosphate -> 3-4-dihydroxy-2-butanone4-phosphate + Formate + H+ in the cytosol. 3,4-Dihydroxy-2-butanone 4-phosphate synthase (EC 4.1.99.12), encoded by ada:A5CPEGH6_23810.
- 3 H2O + GTP -> 2,5-Diamino-6-(5'-phosphoribosylamino)-4-pyrimidineone + PPi + Formate + 3 H+ in the cytosol. GTP 7,8-8,9-dihydrolase (diphosphate-forming) (EC 3.5.4.25), encoded by ada:A5CPEGH6_23810 or arn:CGK93_10245.

Genes: ash:AL1_20100, vig:BKP57_17365, erm:EYR00_04730, tcu:Tcur_1829, ada:A5CPEGH6_23810, arn:CGK93_10245, ada:A5CPEGH6_09380, sbr:SY1_23010, ash:AL1_05180